A KEGG organism pathway
Organism: Tuanshanicoccus lijuaniae (Prokaryotes > Bacteria > Bacilli > Tuanshanicoccus)
Genes are placed on KEGG's reference pathway by orthology. The organism may not use every step.
Only part of this genome's gene assignments is listed here.

Reactions
5-Oxoproline => L-Glutamate. ATP + 5-Oxoproline + 2 H2O <=> ADP + Orthophosphate + L-Glutamate (R00251, EC 3.5.2.9). Catalysed by 5-oxoprolinase (ATP-hydrolysing) subunit A: I4Q36_06490.
NADPH + Glutathione disulfide => NADP+ + Glutathione. 2 Glutathione + NADP+ <=> Glutathione disulfide + NADPH + H+ (R00115, EC 1.8.1.7). Catalysed by glutathione reductase (NADPH): gorA (I4Q36_02445).

The pathway described above: Glutathione metabolism - Tuanshanicoccus lijuaniae
KEGG pathway tlj00480
Class: Metabolism > Metabolism of other amino acids
